Target: Sdhc
Organism: Mus musculus (translated from human by orthology)
Evidence: text mining, prediction, high-throughput screens or automatic expansion of pathway diagrams; not curated as such by hand
Identifier: Q9CZB0
Protein name: Succinate dehydrogenase cytochrome b560 subunit, mitochondrial

Text-mined or predicted regulation:
Egr2 (E3 SUMO-protein ligase EGR2) induces transcription of Sdhc [ExTRI; PMID 19487693]
Nfkbib (NF-kappa-B inhibitor beta) induces transcription of Sdhc [ExTRI; PMID 15517870]
Nfya (Nuclear transcription factor Y subunit alpha) induces transcription of Sdhc [GEREDB; PMID 8195189]
Transcription factors without a cited paper, each regulates transcription of Sdhc: Cebpa, Ets1, Mitf, Tfap2c [PAZAR, DoRothEA confidence D]; Ctcf [ARACNe-GTEx, PAZAR, DoRothEA confidence D]; Foxj2 [ReMap, DoRothEA confidence D]